# Bacterial invasion of epithelial cells - Magallana gigas (Pacific oyster)
KEGG pathway crg05100
Organism: Magallana gigas (Pacific oyster) (Eukaryotes > Animals > other Protostomes > Mollusks)
The steps and any description are KEGG's general ones. This genome's genes are matched to them by orthology.
Class: Human Diseases > Infectious disease: bacterial

[Interactions and regulation (reference wiring, genes placed by orthology)]
- 105320742 [CTNNB1] is linked to 105337238 [CTNNA] and 105327963 [ARHGAP10] (relation type not given).
- 105327963 [ARHGAP10] activates 105326698 [ACTB_G1] group (105326698 [ACTB_G1], 105326705 [ACTB_G1], 105328443 [ACTB_G1], 105328556 [ACTB_G1], 105331444 [ACTB_G1], 105332192 [ACTB_G1], 105332193 [ACTB_G1], 105332777 [ACTB_G1], 105332779 [ACTB_G1], 105335284 [ACTB_G1], 105335713 [ACTB_G1], 105340468 [ACTB_G1], 105340469 [ACTB_G1], 105340471 [ACTB_G1], 105341705 [ACTB_G1], 117680327 [ACTB_G1], 117680516 [ACTB_G1], 117684888 [ACTB_G1], 117690321 [ACTB_G1], 117692766 [ACTB_G1], 136270138 [ACTB_G1], 136275819 [ACTB_G1]).
- 105327949 [CBL] ubiquitinates 105317736 [MET]/105317737 [MET]/105342559 [MET].
- 105317736 [MET]/105317737 [MET]/105342559 [MET] phosphorylates 105318452 [GAB1].
- 105318452 [GAB1] activates 105321629 [PIK3R1_2_3]/105320169 [PIK3CA_B_D]/105346575 [PIK3CA_B_D] and 105330355 [CRK].
- 105321629 [PIK3R1_2_3]/105320169 [PIK3CA_B_D]/105346575 [PIK3CA_B_D] activates 105320900 [CDC42] group (105320900 [CDC42], 105325966 [CDC42], 105328477 [CDC42], 105328564 [CDC42], 105333107 [CDC42], 105337849 [CDC42], 105341297 [CDC42]).
- 105330355 [CRK] activates 105338650 [DOCK1].
- 105338650 [DOCK1] activates 105317564 [RAC1] group (105317564 [RAC1], 105317565 [RAC1], 105321031 [RAC1], 105322710 [RAC1], 105328475 [RAC1], 105328476 [RAC1], 105328483 [RAC1], 105333108 [RAC1], 105344224 [RAC1], 117684397 [RAC1], 117689129 [RAC1], 117689131 [RAC1]).
- 105329816 [SRC] activates 105335490 [CTTN] and 105318395 [PTK2].
- 105335490 [CTTN] activates 105328720 [DNM1_3].
- 105318395 [PTK2] activates 105329588 [BCAR1].
- 105329588 [BCAR1] phosphorylates 105346995 [PXN].
- 105346995 [PXN] activates 105326698 [ACTB_G1] group.
- 105322492 [ITGB1]/105322493 [ITGB1] activates 105340380 [ILK].
- 105340380 [ILK] phosphorylates 105346995 [PXN].
- 105325386 [ELMO1] activates 105338650 [DOCK1].
- Arpc3 group (Arpc3, 105340621 [ACTR2], 105317888 [ACTR3], 105324105 [ARPC5], 105342535 [ARPC4], 105321017 [ARPC1A_B], 105342876 [ARPC2]) activates 105326698 [ACTB_G1] group.
- 105321104 [RHOA] group (105321104 [RHOA], 105321105 [RHOA], 105342781 [RHOA], 105342783 [RHOA], 117682080 [RHOA], 117692603 [RHOA], 117692604 [RHOA]) activates 105326698 [ACTB_G1] group.
- 105327367 [VCL] activates 105326698 [ACTB_G1] group.

[Genes]
- 105320169: phosphatidylinositol 4,5-bisphosphate 3-kinase catalytic subunit delta isoform [K00922; EC 2.7.1.153]
- 105346575: phosphatidylinositol 4,5-bisphosphate 3-kinase catalytic subunit alpha isoform-like isoform X1 [K00922; EC 2.7.1.153]
- 105328720: dynamin-1 isoform X1 [K01528; EC 3.6.5.5]
- 105320742: catenin beta 1 [K02105]
- 105321629: phosphatidylinositol 3-kinase regulatory subunit alpha isoform X1 [K02649]
- 105317564: rho-related protein racD [K04392]
- 105317565: rho-related protein racD [K04392]
- 105321031: ras-related C3 botulinum toxin substrate 1 [K04392]
- 105322710: rac-like GTP-binding protein ARAC7 [K04392]
- 105328475: cdc42 homolog [K04392]
- 105328476: rac-like GTP-binding protein 2 [K04392]
- 105328483: cdc42 homolog [K04392]
- 105333108: cdc42 homolog [K04392]
- 105344224: ras-related C3 botulinum toxin substrate 2 isoform X2 [K04392]
- 117684397: ras-related C3 botulinum toxin substrate 1-like [K04392]
- 117689129: rho-related protein racD-like [K04392]
- 117689131: rho-related protein racD-like [K04392]
- 105320900: cell division control protein 42 homolog [K04393]
- 105325966: cdc42 homolog [K04393]
- 105328477: cdc42 homolog [K04393]
- 105328564: cdc42 homolog [K04393]
- 105333107: cell division control protein 42 homolog [K04393]
- 105337849: cell division control protein 42 [K04393]
- 105341297: cdc42 homolog [K04393]
- 105330355: adapter molecule Crk [K04438]
- 105321104: LOW QUALITY PROTEIN: ras-like GTP-binding protein Rho1 [K04513]
- 105321105: ras-like GTP-binding protein Rho1 [K04513]
- 105342781: ras-like GTP-binding protein RHO [K04513]
- 105342783: ras-like GTP-binding protein Rho1 isoform X1 [K04513]
- 117682080: ras-like GTP-binding protein Rho1 [K04513]
- 117692603: ras-like GTP-binding protein rhoA [K04513]
- 117692604: ras-like GTP-binding protein rhoA [K04513]
- 105342463: clathrin light chain A isoform X1 [K04644]
- 105340059: clathrin heavy chain 1 isoform X1 [K04646]
- 105327949: E3 ubiquitin-protein ligase CBL isoform X1 [K04707; EC 2.3.2.27]
- 105317736: hepatocyte growth factor receptor isoform X2 [K05099; EC 2.7.10.1]
- 105317737: hepatocyte growth factor receptor [K05099; EC 2.7.10.1]
- 105342559: hepatocyte growth factor receptor [K05099; EC 2.7.10.1]
- 105337238: catenin alpha [K05691]
- 105326698: actin-like [K05692]
- 105326705: actin, cytoplasmic [K05692]
- 105328443: actin-1 [K05692]
- 105328556: actin-1 [K05692]
- 105331444: actin [K05692]
- 105332192: actin-5 [K05692]
- 105332193: actin, cytoplasmic [K05692]
- 105332777: actin-5 [K05692]
- 105332779: actin-3 [K05692]
- 105335284: actin-like [K05692]
- 105335713: actin, adductor muscle [K05692]
- 105340468: actin-2 [K05692]
- 105340469: actin [K05692]
- 105340471: LOW QUALITY PROTEIN: actin [K05692]
- 105341705: actin-like [K05692]
- 117680327: actin-85C-like isoform X1 [K05692]
- 117680516: actin-like [K05692]
- 117684888: actin-3-like [K05692]
- 117690321: actin-3-like [K05692]
- 117692766: actin-6-like [K05692]
- 136270138: actin-like [K05692]
- 136275819: actin-1-like [K05692]
- 105327367: vinculin isoform X1 [K05700]
- 105329816: tyrosine-protein kinase SRK2 [K05704; EC 2.7.10.2]
- 105322492: integrin beta-1-B-like precursor [K05719]
- 105322493: integrin beta-1-B-like isoform X1 [K05719]
- 105318395: focal adhesion kinase 1 isoform X1 [K05725; EC 2.7.10.2]
- 105329588: enhancer of filamentation 1 isoform X1 [K05726]
- 105324105: actin-related protein 2/3 complex subunit 5-C [K05754]
- 105342535: actin-related protein 2/3 complex subunit 4 [K05755]
- Arpc3 (105331012): actin-related protein 2/3 complex subunit 3 [K05756]
- 105321017: actin-related protein 2/3 complex subunit 1A [K05757]
- 105342876: actin-related protein 2/3 complex subunit 2-A isoform X1 [K05758]
- 105346995: paxillin [K05760]
- 105335490: src substrate cortactin-like isoform X1 [K06106]
- 105340380: integrin-linked protein kinase isoform X1 [K06272; EC 2.7.11.1]
- 105322136: caveolin-3 [K06278]
- 105325533: caveolin-1 [K06278]
- 105331060: SHC-transforming protein 1 [K06279]
- 105318452: GRB2-associated-binding protein 1 [K09593]
- 105325386: engulfment and cell motility protein 2 isoform X1 [K12366]
- 105323034: caveolin-2-like [K12958]
- 117691050: caveolin-3-like [K12958]
- 105325532: caveolin-1 isoform X1 [K12959]
- 105325534: caveolin-3 [K12959]
- 105334326: caveolin-1 [K12959]
- 105334327: caveolin-1 [K12959]
- 105334328: caveolin-1 [K12959]
- 105339682: caveolin-1 [K12959]
- 105339683: caveolin-1 [K12959]
- 105342944: caveolin-1 [K12959]
- 105347902: caveolin-1-like [K12959]
- 117683275: caveolin-3-like [K12959]
- 105338650: dedicator of cytokinesis protein 1 isoform X1 [K13708]
- 105331665: mitotic spindle assembly checkpoint protein MAD2B-like isoform X1 [K13728]
- 105327963: rho GTPase-activating protein 26 isoform X1 [K13736]
- 105336523: septin-11 isoform X1 [K16939]
- 105321494: septin-2 isoform X1 [K16942]
- 105340621: actin-related protein 2 [K17260]
- 105317888: actin-related protein 3 isoform X1 [K18584]
